DTDP-L-rhamnose biosynthesis in Roseburia porci

Class: Carbohydrate biosynthesis. Proteins placed by automatic annotation (unreviewed entries).

Member: dTDP-4-dehydrorhamnose 3,5-epimerase (EC 5.1.3.13). Genes: rfbC (FYJ75_08585, A0A6L5YTN9)
  dTDP-4-dehydro-6-deoxy-alpha-D-glucose = dTDP-4-dehydro-beta-L-rhamnose [RHEA:16969]
Other members. Genes: rfbD (FYJ75_08590, A0A6L5YT03), FYJ75_13510 (A0A6L5YW72)
